Aminobenzoate degradation in unclassified Clostridium (metagenomic species pangenome msp_0515)
Subsystem of Gut microbiome atlas model msp_0515, a genome-scale metabolic model of unclassified Clostridium (metagenomic species pangenome msp_0515). It holds 3 reactions.
The model file names no subsystems; reactions are grouped by the subsystem or pathway that their identifiers have in BiGG, VMH, KEGG or MetaCyc, so a group may be only a fragment of its pathway.

1. 4-Hydroxybenzoate carboxy-lyase, EC 4.1.1.61
   H+ + 4-Hydroxybenzoate → CO2 + Phenol  (cytosol)

2. 4-Nitrophenyl phosphate phosphohydrolase, EC 3.1.3.1, 3.1.3.2, 3.1.3.41
   H2O + 4-Nitrophenyl phosphate → Phosphate + H+ + PNP  (cytosol)

3. Nitrile aminohydrolase, EC 3.5.5.1
   2 H2O + Cyanobenzene ⇌ NH3 + Benzoate  (cytosol)